Threonine and Lysine Metabolism in Helicobacter cetorum MIT 99 5656
Subsystem of EMBL GEMs Helicobacter cetorum MIT 99 5656, a genome-scale metabolic model of Helicobacter cetorum MIT 99 5656. It holds 12 reactions and 12 genes.
The model file names no subsystems; reactions are grouped by the subsystem or pathway that their identifiers have in BiGG, VMH, KEGG or MetaCyc, so a group may be only a fragment of its pathway.

- L-Aspartate + ATP <-> 4-Phospho-L-aspartate + ADP in the cytosol. Aspartate kinase (EC 2.7.2.4), encoded by WP_014660010.1.
- L-Aspartate 4-semialdehyde + NADP+ + Phosphate <-> 4-Phospho-L-aspartate + H+ + NADPH in the cytosol. Aspartate-semialdehyde dehydrogenase (EC 1.2.1.11), encoded by WP_014659093.1.
- L-Homoserine + NADP+ <-> L-Aspartate 4-semialdehyde + H+ + NADPH in the cytosol. Homoserine dehydrogenase (NADPH) (EC 1.1.1.3), encoded by WP_014659642.1.
- L-Aspartate 4-semialdehyde + Pyruvate -> 2,3-Dihydrodipicolinate + H+ + 2 H2O in the cytosol. Dihydrodipicolinate synthase, encoded by WP_014659697.1.
- 2,3-Dihydrodipicolinate + H+ + NADPH -> NADP+ + 2,3,4,5-Tetrahydrodipicolinate in the cytosol. Dihydrodipicolinate reductase (NADPH) (EC 1.3.1.26), encoded by WP_014659589.1.
- H2O + Succinyl-CoA + 2,3,4,5-Tetrahydrodipicolinate -> CoA + N-Succinyl-2-L-amino-6-oxoheptanedioate in the cytosol. Tetrahydrodipicolinate succinylase (EC 2.3.1.117), encoded by WP_014659632.1.
- 2-Oxoglutarate + N-Succinyl-LL-2,6-diaminoheptanedioate <-> L-Glutamate + N-Succinyl-2-L-amino-6-oxoheptanedioate in the cytosol. Succinyldiaminopimelate transaminase (EC 2.6.1.17), encoded by WP_014659634.1.
- ATP + L-Homoserine -> ADP + H+ + O-Phospho-L-homoserine in the cytosol. Homoserine kinase (EC 2.7.1.39), encoded by WP_014660081.1.
- H2O + O-Phospho-L-homoserine -> Phosphate + L-Threonine in the cytosol. Threonine synthase (EC 4.2.3.1), encoded by WP_014659222.1.
- H2O + N-Succinyl-LL-2,6-diaminoheptanedioate -> LL-2,6-Diaminoheptanedioate + Succinate in the cytosol. Succinyl-diaminopimelate desuccinylase (EC 3.5.1.18), encoded by WP_014660061.1.
- LL-2,6-Diaminoheptanedioate <-> Meso-2,6-Diaminoheptanedioate in the cytosol. Diaminopimelate epimerase (EC 5.1.1.7), encoded by WP_014658845.1.
- Meso-2,6-Diaminoheptanedioate + H+ -> CO2 + L-Lysine in the cytosol. Diaminopimelate decarboxylase (EC 4.1.1.20), encoded by WP_014659890.1.

Genes: WP_014659093.1, WP_014660010.1, WP_014659890.1, WP_014658845.1, WP_014659589.1, WP_014659697.1, WP_014659642.1, WP_014660081.1, WP_014660061.1, WP_014659634.1, WP_014659632.1, WP_014659222.1